NADP biosynthesis

Organism: Manihot esculenta
Source: CassavaCyc enzyme list, placed on PMN pathways by enzyme name (computationally predicted pathway/genome database)

Reactions in order:
1. NAD+ + ATP => H+ + NADP+ + ADP (EC 2.7.1, 2.7.1.23; NAD-KIN-RXN)
   enzyme: NAD kinase, encoded by Manes.15G098700, Manes.14G003900, Manes.06G162500, Manes.18G082200

Genes (4): Manes.15G098700, Manes.14G003900, Manes.06G162500, Manes.18G082200

Identifier: PWY-8148
Pathway class: NAD Metabolism
Linked pathways: NAD+ -> NAD Biosynthesis
Evidence in the reference record: experimental
